LPERR02G00980 targets (part 1 of 4)
Leersia perrieri, PlantRegMap

Method: promoter scan with the factor's binding motif, no further support

Genes with the motif in their promoter (6960):
COQ5 EPlLPEG00000000038 EPlLPEG00000000050 EPlLPEG00000000052 EPlLPEG00000000056 EPlLPEG00000000061 EPlLPEG00000000063 EPlLPEG00000000072 EPlLPEG00000000073 EPlLPEG00000000077 EPlLPEG00000000081 EPlLPEG00000000082 EPlLPEG00000000088 EPlLPEG00000000113 EPlLPEG00000000115 EPlLPEG00000000150 EPlLPEG00000000169 EPlLPEG00000000174 EPlLPEG00000000175 EPlLPEG00000000179 EPlLPEG00000000184 EPlLPEG00000000191 EPlLPEG00000000192 EPlLPEG00000000197 EPlLPEG00000000199
EPlLPEG00000000200 EPlLPEG00000000205 EPlLPEG00000000207 EPlLPEG00000000219 EPlLPEG00000000225 EPlLPEG00000000232 EPlLPEG00000000253 EPlLPEG00000000254 EPlLPEG00000000256 EPlLPEG00000000271 EPlLPEG00000000291 EPlLPEG00000000468 EPlLPEG00000000557 EPlLPEG00000000610 EPlLPEG00000000612 EPlLPEG00000000613 EPlLPEG00000000617 EPlLPEG00000000618 EPlLPEG00000000619 EPlLPEG00000000649 EPlLPEG00000000665 EPlLPEG00000000669 EPlLPEG00000000671 EPlLPEG00000000719 EPlLPEG00000000728
EPlLPEG00000000745 EPlLPEG00000000766 EPlLPEG00000000785 EPlLPEG00000000790 EPlLPEG00000000800 EPlLPEG00000000802 EPlLPEG00000000804 EPlLPEG00000000809 EPlLPEG00000000986 EPlLPEG00000000992 EPlLPEG00000000997 EPlLPEG00000001038 EPlLPEG00000001049 EPlLPEG00000001059 EPlLPEG00000001061 EPlLPEG00000001072 EPlLPEG00000001073 EPlLPEG00000001076 EPlLPEG00000001077 EPlLPEG00000001080 EPlLPEG00000001087 EPlLPEG00000001089 EPlLPEG00000001094 EPlLPEG00000001100 EPlLPEG00000001237
EPlLPEG00000001255 EPlLPEG00000001263 EPlLPEG00000001264 EPlLPEG00000001275 EPlLPEG00000001280 EPlLPEG00000001295 EPlLPEG00000001299 EPlLPEG00000001305 EPlLPEG00000001309 EPlLPEG00000001313 EPlLPEG00000001314 EPlLPEG00000001321 EPlLPEG00000001324 EPlLPEG00000001325 EPlLPEG00000001327 EPlLPEG00000001328 EPlLPEG00000001334 EPlLPEG00000001335 EPlLPEG00000001336 EPlLPEG00000001337 EPlLPEG00000001349 EPlLPEG00000001355 EPlLPEG00000001358 EPlLPEG00000001360 EPlLPEG00000001366
EPlLPEG00000001368 EPlLPEG00000001369 EPlLPEG00000001415 EPlLPEG00000001426 EPlLPEG00000001430 EPlLPEG00000001431 EPlLPEG00000001443 EPlLPEG00000001448 EPlLPEG00000001461 EPlLPEG00000001465 EPlLPEG00000001474 EPlLPEG00000001510 EPlLPEG00000001528 EPlLPEG00000001552 EPlLPEG00000001569 EPlLPEG00000001583 EPlLPEG00000001588 EPlLPEG00000001593 EPlLPEG00000001598 EPlLPEG00000001606 EPlLPEG00000001615 EPlLPEG00000001643 EPlLPEG00000001674 EPlLPEG00000001684 EPlLPEG00000001689
EPlLPEG00000001727 EPlLPEG00000001730 EPlLPEG00000001733 EPlLPEG00000001782 EPlLPEG00000001803 EPlLPEG00000001809 EPlLPEG00000001810 EPlLPEG00000001821 EPlLPEG00000001826 EPlLPEG00000001834 EPlLPEG00000001848 EPlLPEG00000001858 EPlLPEG00000001873 EPlLPEG00000001908 EPlLPEG00000001912 EPlLPEG00000001916 EPlLPEG00000001926 EPlLPEG00000001935 EPlLPEG00000001971 EPlLPEG00000001973 EPlLPEG00000001977 EPlLPEG00000001984 EPlLPEG00000001985 EPlLPEG00000001991 GATA
GATB LPERR01G00040 LPERR01G00070 LPERR01G00080 LPERR01G00160 LPERR01G00170 LPERR01G00180 LPERR01G00190 LPERR01G00200 LPERR01G00210 LPERR01G00230 LPERR01G00240 LPERR01G00280 LPERR01G00320 LPERR01G00340 LPERR01G00420 LPERR01G00430 LPERR01G00440 LPERR01G00480 LPERR01G00510 LPERR01G00520 LPERR01G00590 LPERR01G00730 LPERR01G00740 LPERR01G00750
LPERR01G00840 LPERR01G01090 LPERR01G01100 LPERR01G01180 LPERR01G01200 LPERR01G01230 LPERR01G01250 LPERR01G01260 LPERR01G01310 LPERR01G01340 LPERR01G01430 LPERR01G01460 LPERR01G01480 LPERR01G01500 LPERR01G01560 LPERR01G01610 LPERR01G01730 LPERR01G01750 LPERR01G01800 LPERR01G01840 LPERR01G01870 LPERR01G01940 LPERR01G01950 LPERR01G01990 LPERR01G02000
LPERR01G02170 LPERR01G02300 LPERR01G02310 LPERR01G02330 LPERR01G02370 LPERR01G02410 LPERR01G02420 LPERR01G02440 LPERR01G02520 LPERR01G02560 LPERR01G02600 LPERR01G02660 LPERR01G02700 LPERR01G02800 LPERR01G02810 LPERR01G02890 LPERR01G02970 LPERR01G03030 LPERR01G03050 LPERR01G03060 LPERR01G03120 LPERR01G03180 LPERR01G03220 LPERR01G03290 LPERR01G03400
LPERR01G03410 LPERR01G03460 LPERR01G03490 LPERR01G03580 LPERR01G03610 LPERR01G03620 LPERR01G03660 LPERR01G03690 LPERR01G03720 LPERR01G03730 LPERR01G03740 LPERR01G03800 LPERR01G03890 LPERR01G03940 LPERR01G03970 LPERR01G04090 LPERR01G04130 LPERR01G04160 LPERR01G04200 LPERR01G04260 LPERR01G04370 LPERR01G04380 LPERR01G04390 LPERR01G04400 LPERR01G04510
LPERR01G04530 LPERR01G04550 LPERR01G04590 LPERR01G04740 LPERR01G04760 LPERR01G04770 LPERR01G04830 LPERR01G04860 LPERR01G04880 LPERR01G04910 LPERR01G04930 LPERR01G04960 LPERR01G04970 LPERR01G05020 LPERR01G05050 LPERR01G05150 LPERR01G05190 LPERR01G05200 LPERR01G05210 LPERR01G05330 LPERR01G05340 LPERR01G05350 LPERR01G05380 LPERR01G05410 LPERR01G05420
LPERR01G05500 LPERR01G05520 LPERR01G05580 LPERR01G05620 LPERR01G05630 LPERR01G05640 LPERR01G05700 LPERR01G05710 LPERR01G05740 LPERR01G05800 LPERR01G05880 LPERR01G05910 LPERR01G05930 LPERR01G05980 LPERR01G05990 LPERR01G06090 LPERR01G06120 LPERR01G06170 LPERR01G06220 LPERR01G06230 LPERR01G06240 LPERR01G06250 LPERR01G06260 LPERR01G06300 LPERR01G06330
LPERR01G06400 LPERR01G06440 LPERR01G06450 LPERR01G06460 LPERR01G06560 LPERR01G06580 LPERR01G06650 LPERR01G06680 LPERR01G06700 LPERR01G06710 LPERR01G06720 LPERR01G06740 LPERR01G06800 LPERR01G06850 LPERR01G06920 LPERR01G07010 LPERR01G07020 LPERR01G07040 LPERR01G07060 LPERR01G07130 LPERR01G07170 LPERR01G07270 LPERR01G07300 LPERR01G07310 LPERR01G07320
LPERR01G07380 LPERR01G07390 LPERR01G07400 LPERR01G07420 LPERR01G07540 LPERR01G07580 LPERR01G07640 LPERR01G07680 LPERR01G07710 LPERR01G07730 LPERR01G07750 LPERR01G07780 LPERR01G07830 LPERR01G07870 LPERR01G07880 LPERR01G07900 LPERR01G07910 LPERR01G07950 LPERR01G07960 LPERR01G07980 LPERR01G07990 LPERR01G08000 LPERR01G08080 LPERR01G08140 LPERR01G08180
LPERR01G08210 LPERR01G08230 LPERR01G08240 LPERR01G08290 LPERR01G08320 LPERR01G08330 LPERR01G08350 LPERR01G08360 LPERR01G08380 LPERR01G08420 LPERR01G08440 LPERR01G08580 LPERR01G08590 LPERR01G08600 LPERR01G08710 LPERR01G08780 LPERR01G08880 LPERR01G09020 LPERR01G09100 LPERR01G09120 LPERR01G09200 LPERR01G09210 LPERR01G09260 LPERR01G09360 LPERR01G09420
LPERR01G09430 LPERR01G09460 LPERR01G09470 LPERR01G09480 LPERR01G09560 LPERR01G09660 LPERR01G09730 LPERR01G09740 LPERR01G09800 LPERR01G09830 LPERR01G09910 LPERR01G09920 LPERR01G09930 LPERR01G10070 LPERR01G10160 LPERR01G10190 LPERR01G10270 LPERR01G10290 LPERR01G10300 LPERR01G10310 LPERR01G10340 LPERR01G10360 LPERR01G10370 LPERR01G10410 LPERR01G10470
LPERR01G10510 LPERR01G10520 LPERR01G10540 LPERR01G10550 LPERR01G10560 LPERR01G10620 LPERR01G10630 LPERR01G10650 LPERR01G10680 LPERR01G10690 LPERR01G10750 LPERR01G10780 LPERR01G10920 LPERR01G10960 LPERR01G11020 LPERR01G11060 LPERR01G11110 LPERR01G11200 LPERR01G11220 LPERR01G11230 LPERR01G11250 LPERR01G11300 LPERR01G11340 LPERR01G11360 LPERR01G11400
LPERR01G11440 LPERR01G11500 LPERR01G11630 LPERR01G11650 LPERR01G11690 LPERR01G11730 LPERR01G11740 LPERR01G11760 LPERR01G11800 LPERR01G11830 LPERR01G11870 LPERR01G11890 LPERR01G11950 LPERR01G12050 LPERR01G12060 LPERR01G12110 LPERR01G12160 LPERR01G12230 LPERR01G12280 LPERR01G12290 LPERR01G12320 LPERR01G12330 LPERR01G12460 LPERR01G12480 LPERR01G12500
LPERR01G12540 LPERR01G12590 LPERR01G12610 LPERR01G12640 LPERR01G12670 LPERR01G12690 LPERR01G12740 LPERR01G12830 LPERR01G12840 LPERR01G12850 LPERR01G12880 LPERR01G12890 LPERR01G12910 LPERR01G12960 LPERR01G13120 LPERR01G13180 LPERR01G13220 LPERR01G13260 LPERR01G13290 LPERR01G13300 LPERR01G13350 LPERR01G13370 LPERR01G13390 LPERR01G13400 LPERR01G13450
LPERR01G13460 LPERR01G13470 LPERR01G13520 LPERR01G13540 LPERR01G13550 LPERR01G13770 LPERR01G13810 LPERR01G13860 LPERR01G13940 LPERR01G13950 LPERR01G14030 LPERR01G14190 LPERR01G14260 LPERR01G14280 LPERR01G14580 LPERR01G14630 LPERR01G14640 LPERR01G14650 LPERR01G14710 LPERR01G14810 LPERR01G14850 LPERR01G14860 LPERR01G14870 LPERR01G14990 LPERR01G15010
LPERR01G15100 LPERR01G15140 LPERR01G15160 LPERR01G15190 LPERR01G15200 LPERR01G15210 LPERR01G15290 LPERR01G15320 LPERR01G15330 LPERR01G15340 LPERR01G15450 LPERR01G15460 LPERR01G15470 LPERR01G15480 LPERR01G15490 LPERR01G15500 LPERR01G15510 LPERR01G15530 LPERR01G15540 LPERR01G15570 LPERR01G15620 LPERR01G15660 LPERR01G15710 LPERR01G15730 LPERR01G15900
LPERR01G15910 LPERR01G15970 LPERR01G16000 LPERR01G16040 LPERR01G16050 LPERR01G16090 LPERR01G16110 LPERR01G16140 LPERR01G16320 LPERR01G16360 LPERR01G16450 LPERR01G16460 LPERR01G16480 LPERR01G16500 LPERR01G16550 LPERR01G16570 LPERR01G16600 LPERR01G16610 LPERR01G16740 LPERR01G16770 LPERR01G16790 LPERR01G16810 LPERR01G16830 LPERR01G16850 LPERR01G16870
LPERR01G16970 LPERR01G17060 LPERR01G17080 LPERR01G17210 LPERR01G17270 LPERR01G17290 LPERR01G17350 LPERR01G17360 LPERR01G17390 LPERR01G17400 LPERR01G17420 LPERR01G17430 LPERR01G17480 LPERR01G17490 LPERR01G17560 LPERR01G17630 LPERR01G17810 LPERR01G17840 LPERR01G17860 LPERR01G17870 LPERR01G17890 LPERR01G17960 LPERR01G17990 LPERR01G18060 LPERR01G18070
LPERR01G18080 LPERR01G18110 LPERR01G18120 LPERR01G18230 LPERR01G18240 LPERR01G18270 LPERR01G18300 LPERR01G18390 LPERR01G18410 LPERR01G18430 LPERR01G18540 LPERR01G18590 LPERR01G18600 LPERR01G18620 LPERR01G18680 LPERR01G18740 LPERR01G18750 LPERR01G18790 LPERR01G18820 LPERR01G18840 LPERR01G18960 LPERR01G19020 LPERR01G19030 LPERR01G19050 LPERR01G19090
LPERR01G19200 LPERR01G19260 LPERR01G19290 LPERR01G19330 LPERR01G19380 LPERR01G19390 LPERR01G19410 LPERR01G19500 LPERR01G19570 LPERR01G19580 LPERR01G19600 LPERR01G19640 LPERR01G19690 LPERR01G19760 LPERR01G19930 LPERR01G19970 LPERR01G20040 LPERR01G20220 LPERR01G20230 LPERR01G20240 LPERR01G20390 LPERR01G20420 LPERR01G20460 LPERR01G20490 LPERR01G20610
LPERR01G20730 LPERR01G21010 LPERR01G21050 LPERR01G21160 LPERR01G21270 LPERR01G21350 LPERR01G21380 LPERR01G21420 LPERR01G21430 LPERR01G21440 LPERR01G21450 LPERR01G21510 LPERR01G21610 LPERR01G21660 LPERR01G21750 LPERR01G21820 LPERR01G21860 LPERR01G21900 LPERR01G21920 LPERR01G21930 LPERR01G21940 LPERR01G21990 LPERR01G22060 LPERR01G22120 LPERR01G22130
LPERR01G22140 LPERR01G22240 LPERR01G22350 LPERR01G22400 LPERR01G22450 LPERR01G22480 LPERR01G22500 LPERR01G22560 LPERR01G22590 LPERR01G22610 LPERR01G22710 LPERR01G22730 LPERR01G22770 LPERR01G22800 LPERR01G22820 LPERR01G22830 LPERR01G22850 LPERR01G22870 LPERR01G22930 LPERR01G22940 LPERR01G23070 LPERR01G23080 LPERR01G23090 LPERR01G23100 LPERR01G23130
LPERR01G23170 LPERR01G23180 LPERR01G23210 LPERR01G23230 LPERR01G23470 LPERR01G23490 LPERR01G23510 LPERR01G23600 LPERR01G23670 LPERR01G23730 LPERR01G23850 LPERR01G24110 LPERR01G24240 LPERR01G24260 LPERR01G24280 LPERR01G24300 LPERR01G24400 LPERR01G24410 LPERR01G24610 LPERR01G24690 LPERR01G24760 LPERR01G24830 LPERR01G24870 LPERR01G24890 LPERR01G24960
LPERR01G24990 LPERR01G25000 LPERR01G25090 LPERR01G25150 LPERR01G25180 LPERR01G25200 LPERR01G25270 LPERR01G25280 LPERR01G25340 LPERR01G25430 LPERR01G25440 LPERR01G25470 LPERR01G25560 LPERR01G25630 LPERR01G25690 LPERR01G25730 LPERR01G25740 LPERR01G25780 LPERR01G25830 LPERR01G25840 LPERR01G25850 LPERR01G25980 LPERR01G26280 LPERR01G26300 LPERR01G26390
LPERR01G26400 LPERR01G26430 LPERR01G26470 LPERR01G26490 LPERR01G26540 LPERR01G26570 LPERR01G26620 LPERR01G26640 LPERR01G26650 LPERR01G26690 LPERR01G26750 LPERR01G26780 LPERR01G26810 LPERR01G26820 LPERR01G26840 LPERR01G26850 LPERR01G26920 LPERR01G26930 LPERR01G27040 LPERR01G27060 LPERR01G27120 LPERR01G27160 LPERR01G27190 LPERR01G27390 LPERR01G27470
LPERR01G27610 LPERR01G27640 LPERR01G27660 LPERR01G27670 LPERR01G27690 LPERR01G27700 LPERR01G27840 LPERR01G28060 LPERR01G28080 LPERR01G28220 LPERR01G28230 LPERR01G28240 LPERR01G28330 LPERR01G28340 LPERR01G28350 LPERR01G28380 LPERR01G28390 LPERR01G28440 LPERR01G28520 LPERR01G28540 LPERR01G28570 LPERR01G28710 LPERR01G28720 LPERR01G28800 LPERR01G28870
LPERR01G28920 LPERR01G28950 LPERR01G29030 LPERR01G29340 LPERR01G29580 LPERR01G29770 LPERR01G29780 LPERR01G29810 LPERR01G29890 LPERR01G29900 LPERR01G29940 LPERR01G29970 LPERR01G30070 LPERR01G30080 LPERR01G30130 LPERR01G30190 LPERR01G30210 LPERR01G30280 LPERR01G30290 LPERR01G30390 LPERR01G30490 LPERR01G30530 LPERR01G30600 LPERR01G30770 LPERR01G31010
LPERR01G31100 LPERR01G31120 LPERR01G31130 LPERR01G31260 LPERR01G31270 LPERR01G31290 LPERR01G31300 LPERR01G31370 LPERR01G31400 LPERR01G31410 LPERR01G31420 LPERR01G31430 LPERR01G31530 LPERR01G31650 LPERR01G31690 LPERR01G31750 LPERR01G31800 LPERR01G31860 LPERR01G31950 LPERR01G31980 LPERR01G31990 LPERR01G32030 LPERR01G32140 LPERR01G32230 LPERR01G32330
LPERR01G32410 LPERR01G32460 LPERR01G32500 LPERR01G32550 LPERR01G32800 LPERR01G32820 LPERR01G32830 LPERR01G32840 LPERR01G32940 LPERR01G32950 LPERR01G33040 LPERR01G33060 LPERR01G33110 LPERR01G33120 LPERR01G33140 LPERR01G33200 LPERR01G33210 LPERR01G33230 LPERR01G33240 LPERR01G33320 LPERR01G33330 LPERR01G33350 LPERR01G33430 LPERR01G33510 LPERR01G33550
LPERR01G33590 LPERR01G33730 LPERR01G33750 LPERR01G33810 LPERR01G33900 LPERR01G33920 LPERR01G33930 LPERR01G33960 LPERR01G34090 LPERR01G34110 LPERR01G34120 LPERR01G34140 LPERR01G34180 LPERR01G34220 LPERR01G34290 LPERR01G34300 LPERR01G34330 LPERR01G34360 LPERR01G34400 LPERR01G34590 LPERR01G34660 LPERR01G34720 LPERR01G34860 LPERR01G34890 LPERR01G34910
LPERR01G34920 LPERR01G34940 LPERR01G34950 LPERR01G34960 LPERR01G34970 LPERR01G35030 LPERR01G35110 LPERR01G35150 LPERR01G35240 LPERR01G35270 LPERR01G35280 LPERR01G35340 LPERR01G35380 LPERR01G35560 LPERR01G35640 LPERR01G35660 LPERR01G35670 LPERR01G35720 LPERR01G35750 LPERR01G35770 LPERR01G35790 LPERR01G35850 LPERR01G35870 LPERR01G35900 LPERR01G35970
LPERR01G36130 LPERR01G36210 LPERR01G36250 LPERR01G36280 LPERR01G36320 LPERR01G36330 LPERR01G36360 LPERR01G36370 LPERR01G36400 LPERR01G36410 LPERR01G36480 LPERR01G36510 LPERR01G36530 LPERR01G36580 LPERR01G36610 LPERR01G36620 LPERR01G36630 LPERR01G36680 LPERR01G36700 LPERR01G36730 LPERR01G36740 LPERR01G36790 LPERR01G36820 LPERR01G36840 LPERR01G36850
LPERR01G36860 LPERR01G36900 LPERR01G36990 LPERR01G37010 LPERR01G37020 LPERR01G37050 LPERR01G37120 LPERR01G37150 LPERR01G37160 LPERR01G37200 LPERR01G37300 LPERR01G37400 LPERR01G37410 LPERR01G37450 LPERR01G37470 LPERR01G37500 LPERR01G37610 LPERR01G37620 LPERR01G37650 LPERR01G37780 LPERR01G37820 LPERR01G37920 LPERR01G38070 LPERR01G38120 LPERR01G38210
LPERR01G38220 LPERR01G38290 LPERR01G38310 LPERR01G38340 LPERR01G38350 LPERR01G38360 LPERR01G38430 LPERR01G38450 LPERR01G38490 LPERR01G38530 LPERR01G38560 LPERR01G38610 LPERR01G38780 LPERR01G38800 LPERR01G38910 LPERR01G38920 LPERR01G38930 LPERR01G38990 LPERR01G39000 LPERR01G39040 LPERR01G39090 LPERR01G39110 LPERR01G39130 LPERR01G39140 LPERR01G39190
LPERR01G39200 LPERR01G39250 LPERR01G39260 LPERR01G39320 LPERR01G39330 LPERR01G39350 LPERR01G39380 LPERR01G39400 LPERR01G39420 LPERR01G39430 LPERR01G39600 LPERR01G39740 LPERR01G39760 LPERR01G39830 LPERR01G39840 LPERR01G39850 LPERR01G39880 LPERR01G39920 LPERR01G39940 LPERR01G39950 LPERR01G40050 LPERR01G40070 LPERR01G40100 LPERR01G40120 LPERR01G40160
LPERR01G40260 LPERR02G00010 LPERR02G00040 LPERR02G00250 LPERR02G00350 LPERR02G00380 LPERR02G00390 LPERR02G00400 LPERR02G00430 LPERR02G00510 LPERR02G00530 LPERR02G00550 LPERR02G00570 LPERR02G00590 LPERR02G00670 LPERR02G00680 LPERR02G00690 LPERR02G00720 LPERR02G00740 LPERR02G00810 LPERR02G00820 LPERR02G00870 LPERR02G00920 LPERR02G00930 LPERR02G00970
LPERR02G01000 LPERR02G01020 LPERR02G01100 LPERR02G01140 LPERR02G01240 LPERR02G01280 LPERR02G01290 LPERR02G01310 LPERR02G01360 LPERR02G01500 LPERR02G01510 LPERR02G01530 LPERR02G01540 LPERR02G01550 LPERR02G01570 LPERR02G01600 LPERR02G01610 LPERR02G01630 LPERR02G01740 LPERR02G01780 LPERR02G01830 LPERR02G01880 LPERR02G01950 LPERR02G01980 LPERR02G02040
LPERR02G02090 LPERR02G02140 LPERR02G02170 LPERR02G02190 LPERR02G02320 LPERR02G02360 LPERR02G02370 LPERR02G02410 LPERR02G02480 LPERR02G02620 LPERR02G02640 LPERR02G02680 LPERR02G02760 LPERR02G02770 LPERR02G02800 LPERR02G02830 LPERR02G02850 LPERR02G02940 LPERR02G03110 LPERR02G03120 LPERR02G03130 LPERR02G03150 LPERR02G03260 LPERR02G03290 LPERR02G03310
LPERR02G03370 LPERR02G03390 LPERR02G03410 LPERR02G03420 LPERR02G03490 LPERR02G03500 LPERR02G03520 LPERR02G03540 LPERR02G03600 LPERR02G03610 LPERR02G03720 LPERR02G03830 LPERR02G03860 LPERR02G03960 LPERR02G03980 LPERR02G04030 LPERR02G04040 LPERR02G04160 LPERR02G04180 LPERR02G04220 LPERR02G04240 LPERR02G04250 LPERR02G04290 LPERR02G04360 LPERR02G04440
LPERR02G04490 LPERR02G04500 LPERR02G04560 LPERR02G04680 LPERR02G04780 LPERR02G04790 LPERR02G04800 LPERR02G04810 LPERR02G04920 LPERR02G04960 LPERR02G04970 LPERR02G05010 LPERR02G05020 LPERR02G05040 LPERR02G05050 LPERR02G05130 LPERR02G05160 LPERR02G05180 LPERR02G05240 LPERR02G05310 LPERR02G05320 LPERR02G05330 LPERR02G05460 LPERR02G05530 LPERR02G05540
LPERR02G05560 LPERR02G05570 LPERR02G05590 LPERR02G05640 LPERR02G05650 LPERR02G05670 LPERR02G05680 LPERR02G05770 LPERR02G05820 LPERR02G05870 LPERR02G05880 LPERR02G05950 LPERR02G05960 LPERR02G05980 LPERR02G06080 LPERR02G06110 LPERR02G06120 LPERR02G06130 LPERR02G06180 LPERR02G06200 LPERR02G06260 LPERR02G06280 LPERR02G06360 LPERR02G06440 LPERR02G06450
LPERR02G06460 LPERR02G06490 LPERR02G06510 LPERR02G06520 LPERR02G06580 LPERR02G06610 LPERR02G06650 LPERR02G06680 LPERR02G06730 LPERR02G06900 LPERR02G06990 LPERR02G07010 LPERR02G07040 LPERR02G07050 LPERR02G07210 LPERR02G07350 LPERR02G07370 LPERR02G07410 LPERR02G07590 LPERR02G07600 LPERR02G07610 LPERR02G07650 LPERR02G07660 LPERR02G07690 LPERR02G07710
LPERR02G07750 LPERR02G07820 LPERR02G07870 LPERR02G07910 LPERR02G07960 LPERR02G07980 LPERR02G08000 LPERR02G08050 LPERR02G08170 LPERR02G08230 LPERR02G08240 LPERR02G08350 LPERR02G08360 LPERR02G08490 LPERR02G08530 LPERR02G08540 LPERR02G08550 LPERR02G08590 LPERR02G08610 LPERR02G08620 LPERR02G08640 LPERR02G08710 LPERR02G08720 LPERR02G08820 LPERR02G08840
LPERR02G08930 LPERR02G08950 LPERR02G08960 LPERR02G08990 LPERR02G09020 LPERR02G09040 LPERR02G09130 LPERR02G09180 LPERR02G09210 LPERR02G09220 LPERR02G09230 LPERR02G09300 LPERR02G09320 LPERR02G09360 LPERR02G09380 LPERR02G09410 LPERR02G09480 LPERR02G09490 LPERR02G09500 LPERR02G09560 LPERR02G09660 LPERR02G09670 LPERR02G09870 LPERR02G09890 LPERR02G09910
LPERR02G09940 LPERR02G09980 LPERR02G10000 LPERR02G10010 LPERR02G10080 LPERR02G10230 LPERR02G10240 LPERR02G10490 LPERR02G10500 LPERR02G10510 LPERR02G10830 LPERR02G10840 LPERR02G10900 LPERR02G10910 LPERR02G10920 LPERR02G10930 LPERR02G10960 LPERR02G10990 LPERR02G11050 LPERR02G11060 LPERR02G11110 LPERR02G11120 LPERR02G11180 LPERR02G11240 LPERR02G11320
LPERR02G11340 LPERR02G11360 LPERR02G11390 LPERR02G11400 LPERR02G11420 LPERR02G11430 LPERR02G11450 LPERR02G11480 LPERR02G11500 LPERR02G11550 LPERR02G11610 LPERR02G11640 LPERR02G11710 LPERR02G11720 LPERR02G11750 LPERR02G11810 LPERR02G11920 LPERR02G11940 LPERR02G11950 LPERR02G11960 LPERR02G12030 LPERR02G12080 LPERR02G12090 LPERR02G12170 LPERR02G12260
LPERR02G12280 LPERR02G12310 LPERR02G12410 LPERR02G12460 LPERR02G12470 LPERR02G12510 LPERR02G12560 LPERR02G12610 LPERR02G12710 LPERR02G12750 LPERR02G12760 LPERR02G12870 LPERR02G12910 LPERR02G13040 LPERR02G13050 LPERR02G13150 LPERR02G13180 LPERR02G13210 LPERR02G13220 LPERR02G13240 LPERR02G13260 LPERR02G13290 LPERR02G13300 LPERR02G13370 LPERR02G13420
LPERR02G13460 LPERR02G13500 LPERR02G13560 LPERR02G13600 LPERR02G13620 LPERR02G13660 LPERR02G13680 LPERR02G13690 LPERR02G13780 LPERR02G13790 LPERR02G13830 LPERR02G13850 LPERR02G13950 LPERR02G14000 LPERR02G14030 LPERR02G14050 LPERR02G14090 LPERR02G14120 LPERR02G14140 LPERR02G14180 LPERR02G14200 LPERR02G14440 LPERR02G14480 LPERR02G14490 LPERR02G14500
LPERR02G14520 LPERR02G14570 LPERR02G14650 LPERR02G14860 LPERR02G14890 LPERR02G14970 LPERR02G14980 LPERR02G14990 LPERR02G15020 LPERR02G15040 LPERR02G15050 LPERR02G15110 LPERR02G15120 LPERR02G15140 LPERR02G15180 LPERR02G15200 LPERR02G15280 LPERR02G15380 LPERR02G15390 LPERR02G15440 LPERR02G15460 LPERR02G15510 LPERR02G15520 LPERR02G15570 LPERR02G15590
LPERR02G15630 LPERR02G15660 LPERR02G15690 LPERR02G15700 LPERR02G15710 LPERR02G15730 LPERR02G15750 LPERR02G15760 LPERR02G15810 LPERR02G15820 LPERR02G15830 LPERR02G15840 LPERR02G15910 LPERR02G15930 LPERR02G15960 LPERR02G15990 LPERR02G16010 LPERR02G16030 LPERR02G16080 LPERR02G16110 LPERR02G16160 LPERR02G16190 LPERR02G16210 LPERR02G16220 LPERR02G16230
LPERR02G16270 LPERR02G16280 LPERR02G16310 LPERR02G16370 LPERR02G16430 LPERR02G16440 LPERR02G16470 LPERR02G16480 LPERR02G16530 LPERR02G16550 LPERR02G16600 LPERR02G16740 LPERR02G16810 LPERR02G16920 LPERR02G16930 LPERR02G16950 LPERR02G16990 LPERR02G17040 LPERR02G17110 LPERR02G17140 LPERR02G17170 LPERR02G17210 LPERR02G17240 LPERR02G17330 LPERR02G17350
LPERR02G17440 LPERR02G17490 LPERR02G17520 LPERR02G17550 LPERR02G17560 LPERR02G17660 LPERR02G17700 LPERR02G17730 LPERR02G17760 LPERR02G17790 LPERR02G17800 LPERR02G17810 LPERR02G17830 LPERR02G17870 LPERR02G17880 LPERR02G18050 LPERR02G18060 LPERR02G18070 LPERR02G18160 LPERR02G18170 LPERR02G18250 LPERR02G18320 LPERR02G18440 LPERR02G18450 LPERR02G18480
LPERR02G18510 LPERR02G18550 LPERR02G18600 LPERR02G18670 LPERR02G18730 LPERR02G18740 LPERR02G18760 LPERR02G18870 LPERR02G18890 LPERR02G18900 LPERR02G18970 LPERR02G19020 LPERR02G19040 LPERR02G19070 LPERR02G19140 LPERR02G19160 LPERR02G19220 LPERR02G19240 LPERR02G19260 LPERR02G19270 LPERR02G19280 LPERR02G19310 LPERR02G19360 LPERR02G19410 LPERR02G19420
LPERR02G19490 LPERR02G19520 LPERR02G19640 LPERR02G19650 LPERR02G19690 LPERR02G19780 LPERR02G19820 LPERR02G19920 LPERR02G19950 LPERR02G19960 LPERR02G19980 LPERR02G20060 LPERR02G20310 LPERR02G20400 LPERR02G20460 LPERR02G20470 LPERR02G20530 LPERR02G20550 LPERR02G20600 LPERR02G20610 LPERR02G20620 LPERR02G20640 LPERR02G20810 LPERR02G20910 LPERR02G21040
LPERR02G21050 LPERR02G21250 LPERR02G21260 LPERR02G21270 LPERR02G21290 LPERR02G21380 LPERR02G21480 LPERR02G21590 LPERR02G21640 LPERR02G21710 LPERR02G21720 LPERR02G21800 LPERR02G21850 LPERR02G21890 LPERR02G21940 LPERR02G22210 LPERR02G22280 LPERR02G22380 LPERR02G22390 LPERR02G22400 LPERR02G22450 LPERR02G22460 LPERR02G22470 LPERR02G22520 LPERR02G22600
LPERR02G22740 LPERR02G22850 LPERR02G22990 LPERR02G23110 LPERR02G23180 LPERR02G23340 LPERR02G23370 LPERR02G23380 LPERR02G23410 LPERR02G23470 LPERR02G23500 LPERR02G23530 LPERR02G23540 LPERR02G24040 LPERR02G24060 LPERR02G24110 LPERR02G24160 LPERR02G24170 LPERR02G24370 LPERR02G24410 LPERR02G24440 LPERR02G24460 LPERR02G24480 LPERR02G24530 LPERR02G24730
LPERR02G24740 LPERR02G24750 LPERR02G24790 LPERR02G24850 LPERR02G24860 LPERR02G24890 LPERR02G25010 LPERR02G25020 LPERR02G25030 LPERR02G25050 LPERR02G25060 LPERR02G25150 LPERR02G25220 LPERR02G25260 LPERR02G25280 LPERR02G25350 LPERR02G25540 LPERR02G25550 LPERR02G25680 LPERR02G25820 LPERR02G25830 LPERR02G25880 LPERR02G25920 LPERR02G25990 LPERR02G26070
LPERR02G26090 LPERR02G26100 LPERR02G26120 LPERR02G26130 LPERR02G26160 LPERR02G26220 LPERR02G26250 LPERR02G26270 LPERR02G26280 LPERR02G26380 LPERR02G26400 LPERR02G26630 LPERR02G26710 LPERR02G26740 LPERR02G26760 LPERR02G26790 LPERR02G26810 LPERR02G26840 LPERR02G26890 LPERR02G26930 LPERR02G26950 LPERR02G27040 LPERR02G27310 LPERR02G27320 LPERR02G27360
LPERR02G27430 LPERR02G27440 LPERR02G27570 LPERR02G27580 LPERR02G27630 LPERR02G27670 LPERR02G27720 LPERR02G27840 LPERR02G27850 LPERR02G27870 LPERR02G27910 LPERR02G27960 LPERR02G27980 LPERR02G28000 LPERR02G28030 LPERR02G28050 LPERR02G28060 LPERR02G28110 LPERR02G28440 LPERR02G28480 LPERR02G28660 LPERR02G28690 LPERR02G28700 LPERR02G28710 LPERR02G28730
LPERR02G28740 LPERR02G28800 LPERR02G28820 LPERR02G28850 LPERR02G28870 LPERR02G28880 LPERR02G28910 LPERR02G28940 LPERR02G28950 LPERR02G28970 LPERR02G29020 LPERR02G29030 LPERR02G29050 LPERR02G29070 LPERR02G29110 LPERR02G29140 LPERR02G29210 LPERR02G29290 LPERR02G29320 LPERR02G29330 LPERR02G29350 LPERR02G29380 LPERR02G29390 LPERR02G29420 LPERR02G29430
LPERR02G29580 LPERR02G29620 LPERR02G29660 LPERR02G29740 LPERR02G29770 LPERR02G29800 LPERR02G29870 LPERR02G29930 LPERR02G29990 LPERR02G30040 LPERR02G30160 LPERR02G30190 LPERR02G30220 LPERR02G30240 LPERR02G30310 LPERR02G30360 LPERR02G30390 LPERR02G30400 LPERR02G30460 LPERR02G30580 LPERR02G30640 LPERR02G30660 LPERR02G30720 LPERR02G30730 LPERR02G30800
LPERR02G30830 LPERR02G31000 LPERR02G31020 LPERR02G31050 LPERR02G31090 LPERR02G31190 LPERR02G31220 LPERR02G31280 LPERR02G31300 LPERR02G31330 LPERR02G31340 LPERR02G31370 LPERR02G31380 LPERR02G31490 LPERR02G31520 LPERR02G31530 LPERR02G31560 LPERR02G31620 LPERR02G31650 LPERR02G31700 LPERR02G31730 LPERR02G31750 LPERR02G31770 LPERR02G31800 LPERR02G31930
LPERR02G31990 LPERR03G00040 LPERR03G00050 LPERR03G00060 LPERR03G00100 LPERR03G00130 LPERR03G00140 LPERR03G00150 LPERR03G00170 LPERR03G00270 LPERR03G00370 LPERR03G00400 LPERR03G00410 LPERR03G00600 LPERR03G00690 LPERR03G00730 LPERR03G00810 LPERR03G00860 LPERR03G00900 LPERR03G00910 LPERR03G00940 LPERR03G01010 LPERR03G01030 LPERR03G01040 LPERR03G01050
